One subsystem of EMBL GEMs Formosa haliotis LMG 28520, a genome-scale metabolic model of Formosa haliotis LMG 28520: 4 reactions and 4 genes.
The model file names no subsystems; reactions are grouped by the subsystem or pathway that their identifiers have in BiGG, VMH, KEGG or MetaCyc, so a group may be only a fragment of its pathway.

reaction | equation | compartment | EC | gene rule | PMID
Adenylate kinase (Inorganic triphosphate) | AMP + Inorganic triphosphate <-> ADP + Diphosphate | cytosol | 2.7.4.3 | WP_083191655.1 | -
CMP deaminase | CMP + H+ + H2O -> Ammonium + UMP | cytosol | 3.5.4.12 | WP_066223403.1 | -
CTP synthase  NH3 | ATP + Ammonium + UTP -> ADP + CTP + 2 H+ + Phosphate | cytosol | 6.3.4.2 | WP_066224820.1 | -
5-Methylcytosine aminohydrolase | H+ + H2O + 5-Methylcytosine <-> Ammonium + Thymine | cytosol | 3.5.4.1 | WP_066226062.1 | -

Genes: WP_083191655.1, WP_066223403.1, WP_066224820.1, WP_066226062.1

Subsystem: Nucleotide Metabolism